Organism: Papillibacter cinnamivorans DSM 12816. Proteins placed by automatic annotation (unreviewed entries).

Member: glucose-1-phosphate adenylyltransferase (EC 2.7.7.27). Genes: glgC (SAMN02745168_1504, A0A1W2A598)
  alpha-D-glucose 1-phosphate + ATP + H(+) = ADP-alpha-D-glucose + diphosphate [RHEA:12120]
Member: starch synthase (EC 2.4.1.21). Genes: glgA (SAMN02745168_1506, A0A1W2A5B0)
  [(1->4)-alpha-D-glucosyl](n) + ADP-alpha-D-glucose = [(1->4)-alpha-D-glucosyl](n+1) + ADP + H(+) [RHEA:18189]
Other members. Genes: glgB (SAMN02745168_1503, A0A1W2A556)

Pathway: glycogen biosynthesis (glycan biosynthesis) in Papillibacter cinnamivorans DSM 12816.
